Ubiquinone and other terpenoid-quinone biosynthesis - Candidatus Planktophila sulfonica
KEGG pathway psuf00130
Organism: Candidatus Planktophila sulfonica (Prokaryotes > Bacteria > Actinomycetota > Planktophila)
The steps and any description are KEGG's general ones. This genome's genes are matched to them by orthology.
Class: Metabolism > Metabolism of cofactors and vitamins

Ubiquinone (UQ), also called coenzyme Q, and plastoquinone (PQ) are electron carriers in oxidative phosphorylation and photosynthesis, respectively. The quinoid nucleus of ubiquinone is derived from the shikimate pathway; 4-hydroxybenzoate is directly formed from chorismate in bacteria, while it can be formed from either chorismate or tyrosine in yeast. The following biosynthesis of terpenoid moiety involves reactions of prenylation, decarboxylation, and three hydroxylations alternating with three methylations. The order of these reactions are somewhat different between bacteria and yeast. Phylloquinone (vitamin K1), menaquinone (vitamin K2), and tocopherol (vitamin E) are fat-soluble vitamins. Phylloquinone is a compound present in all photosynthetic plants serving as a cofactor for photosystem I-mediated electron transport. Menaquinone is an obligatory component of the electron-transfer pathway in bacteria.

Menaquinone biosynthesis, chorismate (+ polyprenyl-PP) => menaquinol (module M00116, partly present)
(1) Chorismate <=> Isochorismate (R01717, EC 5.4.4.2). Catalysed by menaquinone-specific isochorismate synthase: A1sIA56_05925.
(2) Isochorismate => 2-Succinyl-5-enolpyruvyl-6-hydroxy-3-cyclohexene-1-carboxylate. Isochorismate + 2-Oxoglutarate <=> 2-Succinyl-5-enolpyruvyl-6-hydroxy-3-cyclohexene-1-carboxylate + CO2 (R08165, EC 2.2.1.9). Catalysed by 2-succinyl-5-enolpyruvyl-6-hydroxy-3-cyclohexene-1-carboxylate synthase: A1sIA56_05930.
(3) 2-Succinyl-5-enolpyruvyl-6-hydroxy-3-cyclohexene-1-carboxylate => (1R,6R)-6-Hydroxy-2-succinylcyclohexa-2,4-diene-1-carboxylate. Reaction R08166. No gene is listed for this step.
(4) (1R,6R)-6-Hydroxy-2-succinylcyclohexa-2,4-diene-1-carboxylate => 2-Succinylbenzoate. 2-Succinylbenzoate + H2O <=> (1R,6R)-6-Hydroxy-2-succinylcyclohexa-2,4-diene-1-carboxylate (R04031, EC 4.2.1.113). Catalysed by o-succinylbenzoate synthase: A1sIA56_05935.
(5) 2-Succinylbenzoate => 2-Succinylbenzoyl-CoA. ATP + 2-Succinylbenzoate + CoA <=> AMP + Diphosphate + 2-Succinylbenzoyl-CoA (R04030, EC 6.2.1.26). Catalysed by o-succinylbenzoate---CoA ligase: A1sIA56_05945.
(6) 2-Succinylbenzoyl-CoA <=> 1,4-Dihydroxy-2-naphthoyl-CoA. 2-Succinylbenzoyl-CoA <=> 1,4-Dihydroxy-2-naphthoyl-CoA + H2O (R07263, EC 4.1.3.36). Catalysed by naphthoate synthase: A1sIA56_05940.
(7) 1,4-Dihydroxy-2-naphthoyl-CoA => 1,4-Dihydroxy-2-naphthoate. Reaction R07262. No gene is listed for this step.
(8) 1,4-Dihydroxy-2-naphthoate + all-trans-Polyprenyl diphosphate => Demethylmenaquinol. all-trans-Polyprenyl diphosphate + 1,4-Dihydroxy-2-naphthoate <=> Demethylmenaquinol + Diphosphate + CO2 (R10757, EC 2.5.1.74). Catalysed by 1,4-dihydroxy-2-naphthoate polyprenyltransferase: A1sIA56_05950.
(9) Demethylmenaquinol => Menaquinol. Demethylmenaquinol + S-Adenosyl-L-methionine <=> Menaquinol + S-Adenosyl-L-homocysteine (R09736, EC 2.1.1.163). Catalysed by demethylmenaquinone methyltransferase / 2-methoxy-6-polyprenyl-1,4-benzoquinol methylase: A1sIA56_05915.

Further reactions
* 2-Methoxy-6-all-trans-polyprenyl-1,4-benzoquinol => 5-Methoxy-2-methyl-3-(all-trans-polyprenyl)benzene-1,4-diol. S-Adenosyl-L-methionine + 2-Methoxy-6-all-trans-polyprenyl-1,4-benzoquinol <=> S-Adenosyl-L-homocysteine + 5-Methoxy-2-methyl-3-(all-trans-polyprenyl)benzene-1,4-diol (R09737, EC 2.1.1.201). Catalysed by demethylmenaquinone methyltransferase / 2-methoxy-6-polyprenyl-1,4-benzoquinol methylase: A1sIA56_05915.
* 2-Polyprenyl-6-methoxy-1,4-benzoquinone + S-Adenosyl-L-methionine <=> 2-Polyprenyl-3-methyl-6-methoxy-1,4-benzoquinone + S-Adenosyl-L-homocysteine (R08774). Catalysed by demethylmenaquinone methyltransferase / 2-methoxy-6-polyprenyl-1,4-benzoquinol methylase: A1sIA56_05915.

Compounds on the reference map, across all species
L-Tyrosine; 4-Hydroxybenzoate; p-Coumaroyl-CoA; Chorismate; Geranyl diphosphate; Geranylgeranyl diphosphate; Ubiquinol; trans-Cinnamate; Homogentisate; 4-Coumarate; Menaquinone; Isochorismate; 3-(4-Hydroxyphenyl)pyruvate; Phylloquinone; alpha-Tocopherol; gamma-Tocopherol; 2-Succinylbenzoate; 4-Hydroxybenzoyl-CoA; 2-Succinylbenzoyl-CoA; Phylloquinol; 1,4-Dihydroxy-2-naphthoate; (R)-3-(4-Hydroxyphenyl)lactate; 4-(beta-D-Glucosyloxy)benzoate; all-trans-Nonaprenyl diphosphate; Phytyl diphosphate; 2-Polyprenylphenol; (1R,6R)-6-Hydroxy-2-succinylcyclohexa-2,4-diene-1-carboxylate; Menaquinol; all-trans-Polyprenyl diphosphate; 4-Hydroxy-3-polyprenylbenzoate; Vitamin K1 epoxide; Spirodilactone; Geranylhydroquinone; 2-Phytyl-1,4-naphthoquinone; delta-Tocopherol; beta-Tocopherol; alpha-Tocotrienol; beta-Tocotrienol; gamma-Tocotrienol; delta-Tocotrienol; 1,4-Dihydroxy-2-naphthoyl-CoA; 2-Methyl-6-phytylquinol; 2,3-Dimethyl-5-phytylquinol; 2-Succinyl-5-enolpyruvyl-6-hydroxy-3-cyclohexene-1-carboxylate; Plastoquinol-9; Futalosine; Dehypoxanthine futalosine; Cyclic dehypoxanthine futalosine; 1,4-Dihydroxy-6-naphthoate; Shikonin; 2-Polyprenyl-6-hydroxyphenol; 2-Polyprenyl-6-methoxyphenol; 3,4-Dihydroxy-5-polyprenylbenzoate; 3-Methoxy-4-hydroxy-5-polyprenylbenzoate; 2-Methyl-6-solanyl-1,4-benzoquinol; Geranyl-hydroxybenzoate; 3''-Hydroxy-geranylhydroquinone; Deoxyshikonin; Dihydroechinofuran; Dihydroshikonofuran; Demethylmenaquinol; 2-Methoxy-6-all-trans-polyprenyl-1,4-benzoquinol; 5-Methoxy-2-methyl-3-(all-trans-polyprenyl)benzene-1,4-diol; 2,3-Epoxymenaquinone; 6-Geranylgeranyl-2-methylbenzene-1,4-diol; 6-Geranylgeranyl-2,3-dimethylbenzene-1,4-diol; 3-[(1-Carboxyvinyl)oxy]benzoate; 6-Amino-6-deoxyfutalosine; Demethylphylloquinol; 3-Demethylubiquinol; 2-Carboxy-1,4-naphthoquinone

Related pathways
* Oxidative phosphorylation; Phenylalanine, tyrosine and tryptophan biosynthesis; Terpenoid backbone biosynthesis
